Organism: Tritrichomonas foetus. Proteins placed by automatic annotation (unreviewed entries).

Sub-pathway: isopentenyl diphosphate from (R)-mevalonate
Step 1 of 3: mevalonate kinase (EC 2.7.1.36). Genes: TRFO_11911 (A0A1J4J773), TRFO_27308 (A0A1J4K119)
  (R)-mevalonate + ATP = (R)-5-phosphomevalonate + ADP + H(+) [RHEA:17065]

Not placed at a step:
Other members. Genes: TRFO_33090 (A0A1J4JRV0)

Pathway: isopentenyl diphosphate biosynthesis via mevalonate pathway (isoprenoid biosynthesis) in Tritrichomonas foetus.
